Peptidoglycan recycling in Deinococcus arcticus

Class: Cell wall biogenesis. Proteins placed by automatic annotation (unreviewed entries).

Member: anhydro-N-acetylmuramic acid kinase (EC 2.7.1.170). Genes: anmK (C8263_06695, A0A2T3W9C1)
  1,6-anhydro-N-acetyl-beta-muramate + ATP + H2O = N-acetyl-D-muramate 6-phosphate + ADP + H(+) [RHEA:24952]
